EMBL GEMs Kushneria marisflavi SW32: Carbohydrates and related molecules
Organism: Kushneria marisflavi SW32
7 reactions and 4 genes.
The model file names no subsystems; reactions are grouped by the subsystem or pathway that their identifiers have in BiGG, VMH, KEGG or MetaCyc, so a group may be only a fragment of its pathway.

- H2O + NAD+ + Propanal → 2 H+ + NADH + Propionate (n-C3:0) in the cytosol. Aldehyde dehydrogenase  propanal  NAD, encoded by WP_086901822.1.
- H2O + Formamide → Formate + Ammonium in the cytosol. FORAMD (EC 3.5.1.49), encoded by WP_086901848.1.
- D-Glucarate → H2O + 5 Dehydro 4 deoxy D glucarate in the cytosol. Glucarate dehydratase (EC 4.2.1.40), encoded by WP_086901452.1.
- 5 Dehydro 4 deoxy D glucarate → Pyruvate + 2 Hydroxy 3 oxopropanoate in the cytosol. 5 dehydro 4 deoxyglucarate aldolase (EC 4.1.2.20), no gene assigned.
- (R)-Glycerate + NAD+ ⇌ H+ + NADH + 2 Hydroxy 3 oxopropanoate in the cytosol. 2 hydroxy 3 oxopropionate reductase  NAD (EC 1.1.1, 1.1.1.60), encoded by WP_086901485.1.
- ATP + D Gluconate → 6-Phospho-D-gluconate + ADP + H+ in the cytosol. Gluconokinase (EC 2.7.1.12), no gene assigned.
- ATP + 2-Inosose → ADP + Dihydroxyacetone phosphate + 2 H+ + Malonate semialdehyde in the cytosol. Inositol catabolic reactions  lumped, no gene assigned.